Propanoate metabolism in Francisella salina
Subsystem of KBase model GCF_000219045.1, a genome-scale metabolic model of Francisella salina. It holds 6 reactions and 4 genes.
The model file names no subsystems; reactions are grouped by the subsystem or pathway that their identifiers have in BiGG, VMH, KEGG or MetaCyc, so a group may be only a fragment of its pathway.

1. 2-Methyl-3-oxopropanoate:NAD+ oxidoreductase (CoA-propanoylating), EC 1.2.1.27
   NAD + CoA + 3-Oxo-2-methylpropanoate <-> NADH + CO2 + Propionyl-CoA  (cytosol)
   Genes: F7308_RS08315

2. propanoyl-CoA:phosphate propanoyltransferase, EC 2.3.1.-, 2.3.1.222, 2.3.1.8
   Phosphate + Propionyl-CoA <-> CoA + Propionyl phosphate  (cytosol)
   Genes: F7308_RS00565

3. ATP:propanoate phosphotransferase, EC 2.7.2.1, 2.7.2.15
   ATP + Propionate <-> ADP + Propionyl phosphate  (cytosol)
   Genes: F7308_RS00560

4. Propanoate:CoA ligase (ADP-forming), EC 6.2.1.13
   ATP + CoA + Propionate <-> ADP + Phosphate + Propionyl-CoA  (cytosol)
   Genes: F7308_RS07545

5. ATP:propanoate adenylyltransferase, EC 6.2.1.1, 6.2.1.17
   PPi + Propionyladenylate -> ATP + Propionate  (cytosol)
   Genes: F7308_RS07545

6. Propionyladenylate:CoA propionyltransferase, EC 6.2.1.1, 6.2.1.17
   CoA + Propionyladenylate -> AMP + H+ + Propionyl-CoA  (cytosol)
   Genes: F7308_RS07545